Gut microbiome atlas model msp_1873: Starch and sucrose metabolism
Organism: unclassified Clostridiales 2 (metagenomic species pangenome msp_1873)
11 reactions.
The model file names no subsystems; reactions are grouped by the subsystem or pathway that their identifiers have in BiGG, VMH, KEGG or MetaCyc, so a group may be only a fragment of its pathway.

reaction | equation | compartment | EC | gene rule | PMID
rxn00020: beta-D-Glucoside glucohydrolase | H2O + CELB => 2 beta-D-Glucose | cytosol | 3.2.1.21 | - | -
rxn00222: 1,4-beta-D-Glucan glucohydrolase | H2O + CELB => 2 D-Glucose | cytosol | 3.2.1.74, 3.2.1.21 | - | -
rxn08126: Amylomaltase (maltotriose) | Maltose + Amylotriose <=> D-Glucose + Maltotetraose | cytosol | 2.4.1.25 | - | -
rxn08127: Amylomaltase (maltotetraose) | Maltose + Maltotetraose <=> D-Glucose + Maltopentaose | cytosol | 2.4.1.25 | - | -
rxn08128: Amylomaltase (maltopentaose) | Maltose + Maltopentaose <=> D-Glucose + Maltohexaose | cytosol | 2.4.1.25 | - | -
rxn02760: Sucrose 6-phosphate fructohydrolase | H2O + 6-Phosphosucrose => D-glucose-6-phosphate + D-Fructose | cytosol | 3.2.1.26 | - | -
rxn06094: Dextrin 6-alpha-D-glucanohydrolase | H2O + Starch => D-Glucose + Amylose | cytosol | 3.2.1.33 | - | -
rxn06096: 1,4-alpha-D-Glucan:orthophosphate alpha-D-glucosyltransferase | Phosphate + H+ + Starch <=> Glucose-1-phosphate + Amylose | cytosol | 2.4.1.1 | - | -
rxn00695: ATP:alpha-D-glucose-1-phosphate adenyltransferase | ATP + Glucose-1-phosphate <=> PPi + ADPglucose | cytosol | 2.7.7.27 | - | -
rxn06403: D-Glucoside glucohydrolase | H2O + D-Glucoside => D-Glucose + ROH | cytosol | 3.2.1.21 | - | -
rxn06097: 1,4-alpha-D-Glucan maltohydrolase | Starch => 4 D-Glucose + Maltose | cytosol | 3.2.1.2 | - | -